MapMan bin: Protein biosynthesis > organelle machinery > plastidial ribosome > large ribosomal subunit proteome > component psRPL4
Species: Durio zibethinus
Database: MapMan bin assignment (PLAZA 5.0)
Identifier: 17.7.2.1.4
Parent bin: Protein biosynthesis > organelle machinery > plastidial ribosome > large ribosomal subunit proteome

Genes assigned to this bin (1):
- Duzib168G1043
